Hopanoid biosynthesis in Paenibacillus protaetiae

Class: Secondary metabolite biosynthesis. Proteins placed by automatic annotation (unreviewed entries).

Other members. Genes: shc (ET464_05620, A0A4V0YEZ6)
